# Thiamine metabolism - Halarcobacter ebronensis
KEGG pathway hebr00730
Organism: Halarcobacter ebronensis (Prokaryotes > Bacteria > Campylobacterota > Halarcobacter)
Genes are placed on KEGG's reference pathway by orthology. The organism may not use every step.
Class: Metabolism > Metabolism of cofactors and vitamins

Thiamine biosynthesis, prokaryotes, AIR (+ DXP/tyrosine) => TMP/TPP (module M00127, partly present):
(1) Sulfur-carrier protein => Adenylyl-[sulfur-carrier protein]. Reaction R07459. No gene is listed for this step.
(2) Adenylyl-[sulfur-carrier protein] => Thiocarboxy-[sulfur-carrier protein]. [Enzyme]-S-sulfanylcysteine + Adenylyl-[sulfur-carrier protein] + Reduced acceptor <=> AMP + Thiocarboxy-[sulfur-carrier protein] + [Enzyme]-cysteine + Acceptor (R07461, EC 2.8.1.4). Catalysed by tRNA uracil 4-sulfurtransferase: thiI (AEBR_1389).
(3) New starting compound: L-Tyrosine => Iminoglycine. Reaction R10246. No gene is listed for this step.
(4) 1-Deoxy-D-xylulose 5-phosphate + Iminoglycine + Thiocarboxy-[sulfur-carrier protein] => 2-[(2R,5Z)-2-Carboxy-4-methylthiazol-5(2H)-ylidene]ethyl phosphate. 1-Deoxy-D-xylulose 5-phosphate + Iminoglycine + Thiocarboxy-[sulfur-carrier protein] <=> 2-[(2R,5Z)-2-Carboxy-4-methylthiazol-5(2H)-ylidene]ethyl phosphate + Sulfur-carrier protein + 2 H2O (R10247, EC 2.8.1.10). Catalysed by thiazole synthase: thiG (AEBR_0327).
(5) 2-[(2R,5Z)-2-Carboxy-4-methylthiazol-5(2H)-ylidene]ethyl phosphate => 2-(2-Carboxy-4-methylthiazol-5-yl)ethyl phosphate. Reaction R09977. No gene is listed for this step.
(6) New starting compound: Aminoimidazole ribotide => 4-Amino-2-methyl-5-(phosphooxymethyl)pyrimidine. Aminoimidazole ribotide + S-Adenosyl-L-methionine <=> 4-Amino-2-methyl-5-(phosphooxymethyl)pyrimidine + 5'-Deoxyadenosine + L-Methionine + Formate + CO (R03472, EC 4.1.99.17). Catalysed by phosphomethylpyrimidine synthase: thiC (AEBR_0257).
(7) 4-Amino-2-methyl-5-(phosphooxymethyl)pyrimidine => 4-Amino-5-hydroxymethyl-2-methylpyrimidine diphosphate. ATP + 4-Amino-2-methyl-5-(phosphooxymethyl)pyrimidine <=> ADP + 4-Amino-5-hydroxymethyl-2-methylpyrimidine diphosphate (R04509, EC 2.7.4.7). Catalysed by hydroxymethylpyrimidine/phosphomethylpyrimidine kinase: thiD (AEBR_1399).
(8) 4-Amino-5-hydroxymethyl-2-methylpyrimidine diphosphate + 2-(2-Carboxy-4-methylthiazol-5-yl)ethyl phosphate => Thiamin monophosphate. 4-Amino-5-hydroxymethyl-2-methylpyrimidine diphosphate + 2-(2-Carboxy-4-methylthiazol-5-yl)ethyl phosphate <=> Thiamin monophosphate + Diphosphate + CO2 (R10712, EC 2.5.1.3). Catalysed by thiamine-phosphate pyrophosphorylase: AEBR_0460, AEBR_1398.
(9) Thiamin monophosphate => Thiamin diphosphate. ATP + Thiamin monophosphate <=> ADP + Thiamin diphosphate (R00617, EC 2.7.4.16). Catalysed by thiamine-monophosphate kinase: thiL (AEBR_0916).

Thiamine salvage pathway, HMP/HET => TMP (module M00899, partly present):
(1) 5-(2-Hydroxyethyl)-4-methylthiazole => 4-Methyl-5-(2-phosphooxyethyl)thiazole. Reaction R04448. No gene is listed for this step.
(2) New starting compound: 4-Amino-5-hydroxymethyl-2-methylpyrimidine => 4-Amino-2-methyl-5-(phosphooxymethyl)pyrimidine. ATP + 4-Amino-5-hydroxymethyl-2-methylpyrimidine <=> ADP + 4-Amino-2-methyl-5-(phosphooxymethyl)pyrimidine (R03471, EC 2.7.1.49). Catalysed by hydroxymethylpyrimidine/phosphomethylpyrimidine kinase: thiD.
(3) 4-Amino-2-methyl-5-(phosphooxymethyl)pyrimidine => 4-Amino-5-hydroxymethyl-2-methylpyrimidine diphosphate. Reaction R04509 (thiD), as in step 7 of module M00127.
(4) 4-Amino-5-hydroxymethyl-2-methylpyrimidine diphosphate + 4-Methyl-5-(2-phosphooxyethyl)thiazole => Thiamin monophosphate. 4-Amino-5-hydroxymethyl-2-methylpyrimidine diphosphate + 4-Methyl-5-(2-phosphooxyethyl)thiazole <=> Diphosphate + Thiamin monophosphate (R03223, EC 2.5.1.3). Catalysed by thiamine-phosphate pyrophosphorylase: AEBR_0460, AEBR_1398.

Further reactions:
  Thiamin diphosphate => Thiamin triphosphate. Thiamin diphosphate + ADP <=> Thiamin triphosphate + AMP (R11319, EC 2.7.4.3). Catalysed by adenylate kinase: adk (AEBR_0964).
  D-Glyceraldehyde 3-phosphate + Pyruvate => 1-Deoxy-D-xylulose 5-phosphate. Pyruvate + D-Glyceraldehyde 3-phosphate <=> 1-Deoxy-D-xylulose 5-phosphate + CO2 (R05636, EC 2.2.1.7). Catalysed by 1-deoxy-D-xylulose-5-phosphate synthase: dxs (AEBR_0373).
  [Enzyme]-cysteine + L-Cysteine => [Enzyme]-S-sulfanylcysteine. [Enzyme]-cysteine + L-Cysteine <=> [Enzyme]-S-sulfanylcysteine + L-Alanine (R07460, EC 2.8.1.7). Catalysed by cysteine desulfurase: iscS (AEBR_0850).
